Phenylalanine metabolism - Humisphaera borealis
KEGG pathway hbs00360
Organism: Humisphaera borealis (Prokaryotes > Bacteria > Planctomycetota > Humisphaera)
Projected from a reference pathway through KEGG orthologs, so not all of it need apply to this organism.
Class: Metabolism > Amino acid metabolism

Reactions
- trans-Cinnamate => cis-3-(3-Carboxyethenyl)-3,5-cyclohexadiene-1,2-diol. trans-Cinnamate + Oxygen + NADH + H+ <=> cis-3-(3-Carboxyethenyl)-3,5-cyclohexadiene-1,2-diol + NAD+ (R06783, EC 1.14.12.19). Catalysed by 3-phenylpropionate/trans-cinnamate dioxygenase ferredoxin reductase component: IPV69_16325.
- Phenylacetic acid => Phenylacetyl-CoA. ATP + Phenylacetic acid + CoA <=> AMP + Diphosphate + Phenylacetyl-CoA (R02539, EC 6.2.1.30). Catalysed by phenylacetate-CoA ligase: IPV69_17510.
- Phenylpropanoate => cis-3-(Carboxy-ethyl)-3,5-cyclo-hexadiene-1,2-diol. Phenylpropanoate + Oxygen + NADH + H+ <=> cis-3-(Carboxy-ethyl)-3,5-cyclo-hexadiene-1,2-diol + NAD+ (R06782, EC 1.14.12.19). Catalysed by 3-phenylpropionate/trans-cinnamate dioxygenase ferredoxin reductase component: IPV69_16325.
- Phenylpyruvate <=> L-Phenylalanine. L-Phenylalanine + 2-Oxoglutarate <=> Phenylpyruvate + L-Glutamate (R00694, EC 2.6.1.1, 2.6.1.9). Catalysed by aspartate aminotransferase: IPV69_03270; histidinol-phosphate aminotransferase: hisC (IPV69_24285).
- D-Phenylalanine => Phenylpyruvate. D-Phenylalanine + H2O + Quinone <=> Phenylpyruvate + Ammonia + Hydroquinone (R01374, EC 1.4.5.1). Catalysed by D-amino-acid dehydrogenase: IPV69_06405.
- D-Phenylalanine <=> Phenylpyruvate. D-Phenylalanine + 2-Oxoglutarate <=> Phenylpyruvate + D-Glutamate (R01582, EC 2.6.1.21). Catalysed by D-alanine transaminase: dat (IPV69_16560).
- 2-Phenylacetamide => Phenylacetic acid. 2-Phenylacetamide + H2O <=> Phenylacetic acid + Ammonia (R02540, EC 3.5.1.4). Catalysed by amidase: IPV69_16010.
- L-Phenylalanine => 2-Phenylacetamide. L-Phenylalanine + Oxygen <=> 2-Phenylacetamide + CO2 (R00698, EC 1.11.1.21). Catalysed by catalase-peroxidase: katG (IPV69_00020).
